One subsystem of EMBL GEMs Porphyromonas macacae DSM 20710 JCM 13914, a genome-scale metabolic model of Porphyromonas macacae DSM 20710 JCM 13914: 36 reactions and 10 genes.
The model file names no subsystems; reactions are grouped by the subsystem or pathway that their identifiers have in BiGG, VMH, KEGG or MetaCyc, so a group may be only a fragment of its pathway.

1. Acetaldehyde reversible transport
   Acetaldehyde [extracellular space] <=> Acetaldehyde [cytosol]
   Genes: none (spontaneous)

2. L-asparate transport via proton symport (3 H)
   L-Aspartate [extracellular space] + 3 H+ [extracellular space] => L-Aspartate [cytosol] + 3 H+ [cytosol]
   Genes: WP_018360614.1

3. Butyrate transport via proton symport, reversible
   Butyrate (n-C4:0) [extracellular space] + H+ [extracellular space] <=> Butyrate (n-C4:0) [cytosol] + H+ [cytosol]

4. Benzoate transport (diffusion)
   Benzoate [extracellular space] <=> Benzoate [cytosol]
   Genes: none (spontaneous)

5. CO2 transporter via diffusion
   CO2 [extracellular space] <=> CO2 [cytosol]
   Genes: none (spontaneous)

6. Deoxyadenosine transport in via proton symport
   Deoxyadenosine [extracellular space] + H+ [extracellular space] => Deoxyadenosine [cytosol] + H+ [cytosol]
   Genes: WP_018360304.1

7. M-diaminopimelic acid ABC transport
   ATP [cytosol] + H2O [cytosol] + Meso-2,6-Diaminoheptanedioate [extracellular space] => Meso-2,6-Diaminoheptanedioate [cytosol] + ADP [cytosol] + H+ [cytosol] + Phosphate [cytosol]

8. Deoxycytidine transport in via proton symport
   Deoxycytidine [extracellular space] + H+ [extracellular space] => Deoxycytidine [cytosol] + H+ [cytosol]
   Genes: WP_018360304.1

9. Deoxyguanosine transport in via proton symport
   Deoxyguanosine [extracellular space] + H+ [extracellular space] => Deoxyguanosine [cytosol] + H+ [cytosol]
   Genes: WP_018360304.1

10. Deoxyinosine transport in via proton symport
   Deoxyinosine [extracellular space] + H+ [extracellular space] => Deoxyinosine [cytosol] + H+ [cytosol]
   Genes: WP_018360304.1

11. D lactate transport via proton symport
   H+ [extracellular space] + D-Lactate [extracellular space] <=> H+ [cytosol] + D-Lactate [cytosol]
   Genes: WP_018360674.1

12. Deoxyuridine transport in via proton symport
   Deoxyuridine [extracellular space] + H+ [extracellular space] => Deoxyuridine [cytosol] + H+ [cytosol]
   Genes: WP_018360304.1

13. L-fucose transport via proton symport
   L-Fucose [extracellular space] + H+ [extracellular space] <=> L-Fucose [cytosol] + H+ [cytosol]
   Genes: WP_018361287.1

14. Fumarate transport via proton symport (3 H)
   Fumarate [extracellular space] + 3 H+ [extracellular space] => Fumarate [cytosol] + 3 H+ [cytosol]
   Genes: WP_018360614.1

15. D-glucose transport in via proton symport
   D-Glucose [extracellular space] + H+ [extracellular space] => D-Glucose [cytosol] + H+ [cytosol]
   Genes: WP_018360422.1

16. Glycolate transport via proton symport, reversible
   Glycolate [extracellular space] + H+ [extracellular space] <=> Glycolate [cytosol] + H+ [cytosol]

17. Guanosine transport in via proton symport
   Guanosine [extracellular space] + H+ [extracellular space] => Guanosine [cytosol] + H+ [cytosol]
   Genes: WP_018360304.1

18. H2O transport via diffusion
   H2O [extracellular space] <=> H2O [cytosol]
   Genes: WP_025079530.1 (can also be spontaneous)

19. H2St
   Hydrogen sulfide [extracellular space] <=> Hydrogen sulfide [cytosol]
   Genes: none (spontaneous)

20. Indole transport via proton symport, reversible
   H+ [extracellular space] + Indole [extracellular space] <=> H+ [cytosol] + Indole [cytosol]

21. Potassium reversible transport  via proton symport
   H+ [extracellular space] + Potassium [extracellular space] => H+ [cytosol] + Potassium [cytosol]
   Genes: WP_018360958.1

22. Lactose transport via proton symport
   H+ [extracellular space] + Lactose [extracellular space] <=> H+ [cytosol] + Lactose [cytosol]

23. Malate transport via proton symport (3 H)
   3 H+ [extracellular space] + L-Malate [extracellular space] => 3 H+ [cytosol] + L-Malate [cytosol]
   Genes: WP_018360614.1

24. L methionine reversible transport via proton symport
   H+ [extracellular space] + L-Methionine [extracellular space] <=> H+ [cytosol] + L-Methionine [cytosol]

25. Sodium proton antiporter  HNA is 11
   Sodium [cytosol] + H+ [extracellular space] => H+ [cytosol] + Sodium [extracellular space]
   Genes: WP_018360547.1

26. Ammonia reversible transport
   Ammonium [extracellular space] <=> Ammonium [cytosol]
   Genes: none (spontaneous)

27. NMN permease
   NMN [extracellular space] => NMN [cytosol]
   Genes: WP_018360162.1

28. NO transport (diffusion)
   Nitric oxide [extracellular space] <=> Nitric oxide [cytosol]

29. O2 transport  diffusion
   O2 [extracellular space] <=> O2 [cytosol]
   Genes: none (spontaneous)

30. Ornithine transport via diffusion
   Ornithine [extracellular space] <=> Ornithine [cytosol]

31. Spermidine transport out via proton antiport
   Spermidine [cytosol] + H+ [extracellular space] => H+ [cytosol] + Spermidine [extracellular space]

32. Succintate transport via proton symport (3 H)
   3 H+ [extracellular space] + Succinate [extracellular space] => 3 H+ [cytosol] + Succinate [cytosol]
   Genes: WP_018360614.1

33. Succinate transport via proton symport
   H+ [extracellular space] + Succinate [extracellular space] <=> H+ [cytosol] + Succinate [cytosol]
   Genes: WP_018360614.1

34. Uracil transport via facilated diffusion
   Uracil [extracellular space] <=> Uracil [cytosol]
   Genes: WP_018360590.1

35. Uridine transport in via proton symport
   H+ [extracellular space] + Uridine [extracellular space] => H+ [cytosol] + Uridine [cytosol]
   Genes: WP_018360304.1

36. Xanthosine transport in via proton symport
   H+ [extracellular space] + Xanthosine [extracellular space] <=> H+ [cytosol] + Xanthosine [cytosol]
   Genes: WP_018360304.1

Genes: WP_018360614.1, WP_018360304.1, WP_018360674.1, WP_018361287.1, WP_018360422.1, WP_025079530.1, WP_018360958.1, WP_018360547.1, WP_018360162.1, WP_018360590.1

Subsystem: Transport, extracellular